costunolide biosynthesis

Organism: Salvia miltiorrhiza Bunge
Source: RedsageCyc enzyme list, placed on PMN pathways by enzyme name (computationally predicted pathway/genome database)

Reaction steps:
1. (2E,6E)-farnesyl diphosphate => (+)-(R)-germacrene-A + diphosphate (EC 4.2.3.23; RXN-11527)
   enzyme: germacrene A synthase, encoded by SMIL_00001401, SMIL_00028373, SMIL_00030327, SMIL_00021035, SMIL_00016476, SMIL_00029940, SMIL_00006986, SMIL_00022456, SMIL_00010536, SMIL_00010537, SMIL_00010538, SMIL_00009297, SMIL_00027937
2. (+)-(R)-germacrene-A + dioxygen + a reduced [NADPH-hemoprotein reductase] => germacra-1(10),4,11(13)-trien-12-ol + H2O + an oxidized [NADPH-hemoprotein reductase] (RXN-8962)
   enzyme: germacrene A oxidase, encoded by SMIL_00026752, SMIL_00025908, SMIL_00009559
3. germacra-1(10),4,11(13)-trien-12-ol + a reduced [NADPH-hemoprotein reductase] + dioxygen => germacra-1(10),4,11(13)-trien-12-al + an oxidized [NADPH-hemoprotein reductase] + 2 H2O (RXN-8969)
   enzyme: germacrene A oxidase, encoded by SMIL_00026752, SMIL_00025908, SMIL_00009559
4. germacra-1(10),4,11(13)-trien-12-al + dioxygen + a reduced [NADPH-hemoprotein reductase] => germacrene acid + an oxidized [NADPH-hemoprotein reductase] + H2O + H+ (RXN-8970)
   enzyme: germacrene A oxidase, encoded by SMIL_00026752, SMIL_00025908, SMIL_00009559
5. germacrene acid + a reduced [NADPH-hemoprotein reductase] + dioxygen => 6α-hydroxy-germacra-1(10),4,11(13)-trien-12-oate + an oxidized [NADPH-hemoprotein reductase] + H2O (RXN-15458)
   no enzyme is linked to this step in the database
6. 6α-hydroxy-germacra-1(10),4,11(13)-trien-12-oate + H+ => costunolide + H2O (RXN-15459; spontaneous)
7. germacrene acid + a reduced [NADPH-hemoprotein reductase] + dioxygen => 8α-hydroxy-germacra-1(10),4,11(13)-trien-12-oate + an oxidized [NADPH-hemoprotein reductase] + H2O (RXN-20049)
   no enzyme is linked to this step in the database
   follows step 4
8. 8α-hydroxy-germacra-1(10),4,11(13)-trien-12-oate + H+ => 8-epi-inunolide + H2O (RXN-20050; spontaneous)
9. germacrene acid + a reduced [NADPH-hemoprotein reductase] + dioxygen => 8β-hydroxy-germacra-1(10),4,11(13)-trien-12-oate + an oxidized [NADPH-hemoprotein reductase] + H2O (EC 1.14.14.168; RXN-15460)
   no enzyme is linked to this step in the database
   follows step 4
10. 8β-hydroxy-germacra-1(10),4,11(13)-trien-12-oate + H+ => inunolide + H2O (RXN-20055)
   no enzyme is linked to this step in the database

Genes (16): SMIL_00001401, SMIL_00028373, SMIL_00030327, SMIL_00021035, SMIL_00016476, SMIL_00029940, SMIL_00006986, SMIL_00022456, SMIL_00010536, SMIL_00010537, SMIL_00010538, SMIL_00009297, SMIL_00027937, SMIL_00026752, SMIL_00025908, SMIL_00009559

Identifier: PWY-6540
Pathway class: Sesquiterpene Lactone Biosynthesis
Expected taxonomic range: Viridiplantae; cellular organisms
Expected taxonomic range: Viridiplantae; cellular organisms
References: PMID 12127586, 12011356, 11299372, 20351109

Summary (from the reference record of this pathway):
Chicory roots contain a number of bitter-tasting compounds called sesquiterpene lactones which are postulated to originate from a common germacranolide, (+)-costunolide. Sesquiterpenoid lactones are a major class of plant secondary metabolites mainly found in Asteraceae. The sesquiterpene lactones in chicory act as antifeedants towards insects and also suspected to act as antifungal and antibacterial agents. Several thousand sesquiterpenoid lactones are known, all of them contain either guaiane, eudesmane, or a germacrane structure of which (+)-costunolide is structurally the simplest and is generally accepted as the parent compound of guaianolides, eudesmanolides, or germacranolides [PMID 12011356]. Cichorium intybus roots are baked, ground and used as a coffee additive or substitute during times of coffee unavailability. Chicory leaves are used in Mediterranean cuisine, known as Belgium endive or French endive. Most of the enzymatic steps of costunolide biosynthesis I have been experimentally proven, and the cloning of the respective genes are underway [PMID 12011356], [PMID 11299372]. In Chicory the most abundant lactones are guaianolides called lactucin and lactucopicrin. The biosynthesis of lactucin is suggested to occur via the (+)-costunolide pathway. costunolide biosynthesis II pathway differs from costunolide biosynthesis I as three of its steps are catalyzed by the same enzyme namely, germacrene A oxidase (GAO1). This pathway is evolutionarily conserved in the three main subfamilies of Asteraceae as well as the basal phyllogenetic species; Barnadesia spinosa. The authors demonstrated the capacity of GAO1 enzymes to catalyze the non-natural substrate amphordiene to artemisinic acid. The amorphodiene oxidase enzyme showed little activity towards the oxidation of germacrene A, indicating that the ancestral GAO1 retained catalytic plasticity, where as the diverged AMO1 had lost that capacity [PMID 20351109].
